Organism: Theileria equi strain WA. Proteins placed by automatic annotation (unreviewed entries).

Sub-pathway: (S)-dihydroorotate from bicarbonate
Step 2 of 3: aspartate carbamoyltransferase (EC 2.1.3.2). Genes: BEWA_029100 (L0AWX6)
  carbamoyl phosphate + L-aspartate = N-carbamoyl-L-aspartate + phosphate + H(+) [RHEA:20013]

Sub-pathway: orotate from (S)-dihydroorotate (quinone route)
Step 1 of 1: dihydroorotate dehydrogenase (quinone) (EC 1.3.5.2). Genes: BEWA_018900 (L0AU22)
  (S)-dihydroorotate + a quinone = orotate + a quinol [RHEA:30187]

Sub-pathway: UMP from orotate
Step 2 of 2: orotidine-5'-phosphate decarboxylase (EC 4.1.1.23). Genes: BEWA_043340 (L1LGQ3)
  orotidine 5'-phosphate + H(+) = UMP + CO2 [RHEA:11596]

Not placed at a step:
Other members. Genes: BEWA_034010 (L0B081), BEWA_011390 (L0B3B9)

Pathway: UMP biosynthesis via de novo pathway (pyrimidine metabolism) in Theileria equi strain WA.
